# PGSC0003DMG400009920 targets

Organism: Solanum tuberosum
Source: PlantRegMap
Method: promoter scan with the factor's binding motif, no further support

Genes with the motif in their promoter (293):
PGSC0003DMG400046048, PGSC0003DMG400019611, PGSC0003DMG400001617, PGSC0003DMG400000338, PGSC0003DMG400005877, PGSC0003DMG400013259, PGSC0003DMG400021895, PGSC0003DMG400038531, PGSC0003DMG400044189, PGSC0003DMG400022286, PGSC0003DMG400036027, PGSC0003DMG400023151, PGSC0003DMG400042344, PGSC0003DMG400028458, PGSC0003DMG402006332, PGSC0003DMG400044625, PGSC0003DMG400042481, PGSC0003DMG400000368, PGSC0003DMG400010794, EIF5A3, PGSC0003DMG400034784, PGSC0003DMG400035067, PGSC0003DMG400042899, PGSC0003DMG400044765, PGSC0003DMG400046523,
PGSC0003DMG400045821, PGSC0003DMG401004120, PGSC0003DMG400014546, PGSC0003DMG400023337, PGSC0003DMG402027812, PGSC0003DMG400043110, PGSC0003DMG400029542, PGSC0003DMG400028972, PGSC0003DMG400039229, PGSC0003DMG400021443, PGSC0003DMG400036165, PGSC0003DMG400040175, PGSC0003DMG400014236, PGSC0003DMG400015581, PGSC0003DMG400038772, PGSC0003DMG400023606, PGSC0003DMG400039959, PGSC0003DMG400047143, PGSC0003DMG400007128, PGSC0003DMG400008403, PGSC0003DMG400001372, PGSC0003DMG400003882, PGSC0003DMG400010141, PGSC0003DMG400023542, PGSC0003DMG400028189,
PGSC0003DMG400038992, PGSC0003DMG400024701, PGSC0003DMG400045433, PGSC0003DMG400031199, PGSC0003DMG400011745, PGSC0003DMG400014860, PGSC0003DMG400040045, PGSC0003DMG400022942, PGSC0003DMG400013405, PGSC0003DMG400030685, PGSC0003DMG400011382, PGSC0003DMG400011723, PGSC0003DMG400038282, PGSC0003DMG400020880, PGSC0003DMG400016769, PGSC0003DMG400021617, PGSC0003DMG400022356, PGSC0003DMG400014626, PGSC0003DMG401007209, PGSC0003DMG400002789, PGSC0003DMG400030417, PGSC0003DMG400003687, PGSC0003DMG400005174, PGSC0003DMG400025895, PGSC0003DMG400045190,
PGSC0003DMG400002163, PGSC0003DMG400033586, PGSC0003DMG400024012, PGSC0003DMG400002384, PGSC0003DMG400041482, PGSC0003DMG400045530, PGSC0003DMG400009335, PGSC0003DMG400025034, PGSC0003DMG400028753, PGSC0003DMG400010372, PGSC0003DMG400022574, PGSC0003DMG400039453, PGSC0003DMG400011850, PGSC0003DMG400040399, PGSC0003DMG400011683, PGSC0003DMG400020653, PGSC0003DMG401006935, PGSC0003DMG400013685, PGSC0003DMG400007817, PGSC0003DMG400008108, PGSC0003DMG402024737, PGSC0003DMG400017588, PGSC0003DMG400007081, PGSC0003DMG400002039, PGSC0003DMG400029495,
PGSC0003DMG400030257, PGSC0003DMG400009802, PGSC0003DMG400043609, PGSC0003DMG400011695, PGSC0003DMG400021257, PGSC0003DMG400019402, PGSC0003DMG400016969, PGSC0003DMG400018991, PGSC0003DMG400039569, PGSC0003DMG400029472, PGSC0003DMG400016636, PGSC0003DMG400015888, PGSC0003DMG400024265, PGSC0003DMG400009274, PGSC0003DMG400029571, PGSC0003DMG400031466, PGSC0003DMG400016621, PGSC0003DMG400046178, PGSC0003DMG400029568, PGSC0003DMG400016129, PGSC0003DMG400025877, PGSC0003DMG400046535, PGSC0003DMG400024739, PGSC0003DMG400031153, PGSC0003DMG400041562,
PGSC0003DMG400004073, PGSC0003DMG400040591, PGSC0003DMG400038819, PGSC0003DMG400032268, PGSC0003DMG400039284, PGSC0003DMG400000195, PGSC0003DMG400025797, PGSC0003DMG400010429, PGSC0003DMG400004706, PGSC0003DMG400021496, PGSC0003DMG400022348, PGSC0003DMG400007836, PGSC0003DMG400007039, PGSC0003DMG400003056, PGSC0003DMG400008589, PGSC0003DMG400010136, PGSC0003DMG400037643, PGSC0003DMG400025578, PGSC0003DMG401026923, PGSC0003DMG400025129, PGSC0003DMG400029786, PGSC0003DMG400015874, PGSC0003DMG400043984, PGSC0003DMG400024615, PGSC0003DMG400032544,
PGSC0003DMG400026216, PGSC0003DMG401024957, PGSC0003DMG400040251, PGSC0003DMG400006266, PGSC0003DMG401015471, PGSC0003DMG400028762, PGSC0003DMG400020637, PGSC0003DMG400040297, PGSC0003DMG400001580, PGSC0003DMG400018913, PGSC0003DMG400008619, PGSC0003DMG402031260, PGSC0003DMG400003419, PGSC0003DMG400017300, PGSC0003DMG400010990, PGSC0003DMG400011981, PGSC0003DMG400043385, PGSC0003DMG400005465, PGSC0003DMG400006728, PGSC0003DMG400011012, PGSC0003DMG400028805, PGSC0003DMG400042629, PGSC0003DMG400046353, PGSC0003DMG400047290, PGSC0003DMG400029447,
PGSC0003DMG400031277, PGSC0003DMG400029937, PGSC0003DMG400045242, PGSC0003DMG400033911, PGSC0003DMG400017421, PGSC0003DMG400035515, PGSC0003DMG400005015, PGSC0003DMG400039475, PGSC0003DMG400033614, NBP35, PGSC0003DMG400008511, PGSC0003DMG400007079, PGSC0003DMG400024686, PGSC0003DMG400043340, PGSC0003DMG400004359, PGSC0003DMG400023363, PGSC0003DMG402013505, PGSC0003DMG400036414, PGSC0003DMG400043430, PGSC0003DMG400046334, PGSC0003DMG400010913, PGSC0003DMG400024206, PGSC0003DMG400024852, PGSC0003DMG400042033, PGSC0003DMG400000978,
PGSC0003DMG400005830, PGSC0003DMG400042505, PGSC0003DMG401012244, PGSC0003DMG400029073, PGSC0003DMG400029654, PGSC0003DMG400030701, PGSC0003DMG400003043, PGSC0003DMG400001969, PGSC0003DMG400037251, PGSC0003DMG400044648, PGSC0003DMG401027355, PGSC0003DMG400042000, PGSC0003DMG400022462, PGSC0003DMG400025265, PGSC0003DMG400012759, PGSC0003DMG400001007, PGSC0003DMG400043386, PGSC0003DMG400035140, PGSC0003DMG400014263, PGSC0003DMG401028242, PGSC0003DMG400005688, PGSC0003DMG400029838, PGSC0003DMG401015455, PGSC0003DMG400027532, PGSC0003DMG400007951,
PGSC0003DMG403030532, PGSC0003DMG400013392, PGSC0003DMG400023057, PGSC0003DMG400038907, PGSC0003DMG400038891, PGSC0003DMG401030517, PGSC0003DMG400044662, PGSC0003DMG400030424, PGSC0003DMG400029859, PGSC0003DMG400023671, PGSC0003DMG401031260, PGSC0003DMG400015761, PGSC0003DMG400004309, PGSC0003DMG400024563, PGSC0003DMG402022285, PGSC0003DMG400000941, PGSC0003DMG400028894, PGSC0003DMG402018444, PGSC0003DMG400028482, PGSC0003DMG400014556, PGSC0003DMG400007042, PGSC0003DMG400026924, PGSC0003DMG400009506, PGSC0003DMG400004083, PGSC0003DMG400007347,
PGSC0003DMG400027351, PGSC0003DMG400034344, PGSC0003DMG400022558, PGSC0003DMG400012653, PGSC0003DMG403028300, PGSC0003DMG400016494, PGSC0003DMG400000387, PGSC0003DMG400014777, PGSC0003DMG400039595, PGSC0003DMG402002659, PGSC0003DMG400011719, PGSC0003DMG400027275, PGSC0003DMG400008566, PGSC0003DMG400015162, PGSC0003DMG400038743, PGSC0003DMG400025535, PGSC0003DMG403028908, PGSC0003DMG400004827, PGSC0003DMG400025477, PGSC0003DMG400008600, PGSC0003DMG400007125, PGSC0003DMG400017171, PGSC0003DMG400012650, PGSC0003DMG400035263, PGSC0003DMG400011972,
PGSC0003DMG402028489, PGSC0003DMG400034679, PGSC0003DMG400006265, PGSC0003DMG400005304, PGSC0003DMG400002779, PGSC0003DMG400041357, PGSC0003DMG400007228, PGSC0003DMG400045980, PGSC0003DMG400040472, PGSC0003DMG400046175, PGSC0003DMG400011684, PGSC0003DMG400025007, PGSC0003DMG400023522, PGSC0003DMG400034342, PGSC0003DMG400032118, PGSC0003DMG400009799, PGSC0003DMG400022649, PGSC0003DMG400012765
